# XP+006230684
Organism: Rattus norvegicus (translated from human by orthology)
Evidence: text mining, prediction, high-throughput screens or automatic expansion of pathway diagrams; not curated as such by hand
Identifier: XP_006230684

Text-mined or predicted regulation:
1. Phosphorylation at Thr219 by Cdk5 [REACH; PMID 30570111]
2. Phosphorylation at Ser261 by A6IM95 [PhosphoNetworks]
3. Phosphorylation at Thr401 by Cdk1 [KEA; PMID 17570479]; Gsk3b [KEA, PhosphoNetworks; PMID 17570479]; D4A5V8 [KEA; PMID 17570479]; Mapk3 [PhosphoNetworks]; Mapk1 [PhosphoNetworks]; A0A8I6A6S0 [PhosphoNetworks]; Cdk5 [PhosphoNetworks]; Cdk7 [PhosphoNetworks]; Cdkl3 [PhosphoNetworks]
4. Phosphorylation at Ser405 by Gsk3b [KEA, PhosphoNetworks; PMID 17570479]; Egf [REACH; PMID 21886807]; Akt1 [RLIMS-P; PMID 25247763]; A6HHD5 [Sparser; PMID 26490115]; Ccl11 [Sparser; PMID 26490115]; Ccl7 [Sparser; PMID 26490115]; D4A5V8 [KEA; PMID 17570479]; A0A8I6A6S0 [PhosphoNetworks]; Cdk5 [PhosphoNetworks]; Cdk7 [PhosphoNetworks]; Cdkl3 [PhosphoNetworks]
5. Phosphorylation at Tyr421 by Egf [REACH; PMID 23552693, 27824079]; A6HHD5 [REACH, RLIMS-P; PMID 27363897]; Ccl11 [REACH, RLIMS-P; PMID 27363897]; Ccl7 [REACH, RLIMS-P; PMID 27363897]; Ptpn1 [REACH; PMID 27824079]; M0R5F1 [REACH, Sparser; PMID 27705916]; Hgf [REACH, Sparser; PMID 25518936]; Arhgef4 [REACH; PMID 25518936]; Nck1 [REACH; PMID 23552693]; Wnt5a [REACH, Sparser; PMID 31667337]; Sorbs2 [Sparser; PMID 22952866]; A0A0G2K514 [Sparser; PMID 30568170]; Ddr2 [PhosphoNetworks]; Fgfr2 [PhosphoNetworks]
6. Phosphorylation at Tyr466 by A6J6S3 [REACH; PMID 27758765]; Sorbs2 [Sparser; PMID 22952866]; A0A0G2K514 [Sparser; PMID 33614634]; Igf1r [KEA; PMID 17570479]
7. Phosphorylation at Tyr482 by A6J6S3 [REACH; PMID 27758765]; Sorbs2 [Sparser; PMID 22952866]